IMP biosynthesis via de novo pathway in Prototheca wickerhamii

Class: Purine metabolism. Proteins placed by automatic annotation (unreviewed entries).

Sub-pathway: 5-amino-1-(5-phospho-D-ribosyl)imidazole-4-carboxamide from 5-amino-1-(5-phospho-D-ribosyl)imidazole-4-carboxylate
Step 1 of 2: phosphoribosylaminoimidazolesuccinocarboxamide synthase (EC 6.3.2.6). Genes: Q5IWX2
  5-amino-1-(5-phospho-D-ribosyl)imidazole-4-carboxylate + L-aspartate + ATP = (2S)-2-[5-amino-1-(5-phospho-beta-D-ribosyl)imidazole-4-carboxamido]succinate + ADP + phosphate + 2 H(+) [RHEA:22628]

Not placed at a step:
Other members. Genes: Q5IWX0
